AMP biosynthesis via de novo pathway in Williamsoniiplasma luminosum

Class: Purine metabolism. Proteins placed by automatic annotation (unreviewed entries).

Sub-pathway: AMP from IMP
Step 1 of 2: adenylosuccinate synthase (EC 6.3.4.4). Genes: purA (ELUMI_v1c02060, A0A2K8NW11)
  IMP + L-aspartate + GTP = N(6)-(1,2-dicarboxyethyl)-AMP + GDP + phosphate + 2 H(+) [RHEA:15753]
Step 2 of 2: adenylosuccinate lyase (EC 4.3.2.2). Genes: purB (ELUMI_v1c02070, A0A2K8NSV9)
  N(6)-(1,2-dicarboxyethyl)-AMP = fumarate + AMP [RHEA:16853]
  (2S)-2-[5-amino-1-(5-phospho-beta-D-ribosyl)imidazole-4-carboxamido]succinate = 5-amino-1-(5-phospho-beta-D-ribosyl)imidazole-4-carboxamide + fumarate [RHEA:23920]
